Organism: Anacardium occidentale
Source: CashewCyc enzyme list, placed on PMN pathways by enzyme name (computationally predicted pathway/genome database)

Steps:
1. glycerone phosphate + NAD(P)H + H+ => sn-glycerol 3-phosphate + NAD(P)+ (EC 1.1.1.94)
   no enzyme is linked to this step in the database
2. an acyl-[acyl-carrier protein] + sn-glycerol 3-phosphate => a 2-lysophosphatidate + a soluble [acyl-carrier protein] (EC 2.3.1.15)
   enzyme: acyl-acp:sn-glycerol-3-phosphate 1-O-acyltransferase, encoded by Anaoc.0256s0002, Anaoc.0020s0062, Anaoc.0009s0861, Anaoc.0008s1111, Anaoc.0014s1094, Anaoc.0180s0002, Anaoc.0003s1253, Anaoc.0882s0006, Anaoc.0001s0121, Anaoc.0002s1280, Anaoc.0003s1256, Anaoc.0002s0506, Anaoc.0686s0003, Anaoc.0006s1559, Anaoc.0002s1703, Anaoc.0746s0004, Anaoc.0834s0009, Anaoc.0006s0187, Anaoc.0006s1176, Anaoc.0011s0792, Anaoc.0016s1141, Anaoc.0011s0297, Anaoc.0047s0013, Anaoc.0880s0001, Anaoc.0010s1697, Anaoc.0009s0860
3. a 2-lysophosphatidate + an acyl-[acyl-carrier protein] => a phosphatidate + a soluble [acyl-carrier protein] (EC 2.3.1.51)
   no enzyme is linked to this step in the database
4. CTP + a phosphatidate + H+ => a CDP-diacylglycerol + diphosphate (EC 2.7.7.41)
   enzyme: CTP:phosphatidate cytidyltransferase, encoded by Anaoc.0007s1612, Anaoc.0006s1950, Anaoc.0016s0076

Genes (29): Anaoc.0256s0002, Anaoc.0020s0062, Anaoc.0009s0861, Anaoc.0008s1111, Anaoc.0014s1094, Anaoc.0180s0002, Anaoc.0003s1253, Anaoc.0882s0006, Anaoc.0001s0121, Anaoc.0002s1280, Anaoc.0003s1256, Anaoc.0002s0506, Anaoc.0686s0003, Anaoc.0006s1559, Anaoc.0002s1703, Anaoc.0746s0004, Anaoc.0834s0009, Anaoc.0006s0187, Anaoc.0006s1176, Anaoc.0011s0792, Anaoc.0016s1141, Anaoc.0011s0297, Anaoc.0047s0013, Anaoc.0880s0001, Anaoc.0010s1697, Anaoc.0009s0860, Anaoc.0007s1612, Anaoc.0006s1950, Anaoc.0016s0076

The pathway described above is: CDP-diacylglycerol biosynthesis II

Identifier: PWY0-1319
Pathway class: CDP-diacylglycerol Biosynthesis
Part of: phosphatidylglycerol biosynthesis I (plastidic)
Linked pathways: glycerone phosphate -> glycolysis I (from glucose 6-phosphate); a CDP-diacylglycerol -> cardiolipin biosynthesis I -> phosphatidylserine and phosphatidylethanolamine biosynthesis I
Evidence in the reference record: experimental

Summary (from the reference record of this pathway):
This pathway occurs in the plastid. It supplies CDP-diacylglycerol for phosphatidylglycerol biosynthesis. Plastid envelop and thylakoid membranes are predominated by glycolipids. Phosphatidylglycerol is the the only phospholipid found in chloroplast thylakoids, and is critical for the structural and functional integrity of the thylakoid membranes. Note that this pathway is different from CDP-diacylglycerol biosynthesis I. For the two acyl transfer reactions, the acyl donors are acyl-ACP, not acyl-CoA. In this pathway, phosphatidylglycerol is assembled de novo from the newly synthesized fatty acids (acyl-ACPs) within the plastid. It is also referred as the prokaryotic pathway. In Arabidopsis, this pathway accounts for about 85% of phosphatidylglycerol in the plastid.
